Toll-9
Organism: Drosophila melanogaster

Ligands in cell-cell communication lists:
Dsp1 (High mobility group protein DSP1): listed by FlyPhoneDB2; other; moderate rank; prediction